# Propanoate metabolism - Flagellimonas marinaquae
KEGG pathway maqi00640
Organism: Flagellimonas marinaquae (Prokaryotes > Bacteria > Bacteroidota > Flagellimonas)
The steps and any description are KEGG's general ones. This genome's genes are matched to them by orthology.
Class: Metabolism > Carbohydrate metabolism

## Propanoyl-CoA metabolism, propanoyl-CoA => succinyl-CoA (module M00741, partly present)
1. Propanoyl-CoA => (S)-Methylmalonyl-CoA. ATP + Propanoyl-CoA + HCO3- <=> ADP + Orthophosphate + (S)-Methylmalonyl-CoA (R01859, EC 6.4.1.3). Catalysed by propionyl-CoA carboxylase beta subunit: LDL77_02845.
2. (S)-Methylmalonyl-CoA <=> (R)-Methylmalonyl-CoA. (R)-Methylmalonyl-CoA <=> (S)-Methylmalonyl-CoA (R02765, EC 5.1.99.1). Catalysed by methylmalonyl-CoA/ethylmalonyl-CoA epimerase: mce (LDL77_08780).
3. (R)-Methylmalonyl-CoA <=> Succinyl-CoA (R00833, EC 5.4.99.2). Catalysed by methylmalonyl-CoA mutase: LDL77_02870, scpA (LDL77_02875).

## Further reactions
  Propanoyl-CoA <=> Propenoyl-CoA. Propanoyl-CoA + Oxygen <=> Propenoyl-CoA + Hydrogen peroxide (R12356, EC 1.3.3.6). Catalysed by acyl-CoA oxidase: LDL77_11860.
  Propanoyl-CoA <=> Propionyladenylate. Propionyladenylate + CoA <=> AMP + Propanoyl-CoA (R00926, EC 6.2.1.1). Catalysed by acetyl-CoA synthetase: acs (LDL77_03565).
  Propionyladenylate <=> Propanoate. ATP + Propanoate <=> Diphosphate + Propionyladenylate (R01354, EC 6.2.1.1). Catalysed by acetyl-CoA synthetase: acs.
  Thiamin diphosphate + 2-Oxobutanoate => 2-(alpha-Hydroxypropyl)thiamine diphosphate. 2-Oxobutanoate + Thiamin diphosphate <=> 2-(alpha-Hydroxypropyl)thiamine diphosphate + CO2 (R10996, EC 1.2.4.4). Catalysed by 2-oxoisovalerate dehydrogenase E1 component: LDL77_18525.
  2-(alpha-Hydroxypropyl)thiamine diphosphate + Enzyme N6-(lipoyl)lysine <=> Enzyme N6-(S-propyldihydrolipoyl)lysine + Thiamin diphosphate (R10997, EC 1.2.4.4). Catalysed by 2-oxoisovalerate dehydrogenase E1 component: LDL77_18525.
  Enzyme N6-(dihydrolipoyl)lysine => Enzyme N6-(lipoyl)lysine. Enzyme N6-(dihydrolipoyl)lysine + NAD+ <=> Enzyme N6-(lipoyl)lysine + NADH + H+ (R07618, EC 1.8.1.4). Catalysed by dihydrolipoyl dehydrogenase: lpdA (LDL77_01290), lpdA (LDL77_14455), lpdA (LDL77_18940).
  Propanoate <=> Propanoyl phosphate. ATP + Propanoate <=> ADP + Propanoyl phosphate (R01353, EC 2.7.2.1). Catalysed by acetate kinase: LDL77_01695.
  Acetyl-CoA => Malonyl-CoA. ATP + Acetyl-CoA + HCO3- <=> ADP + Orthophosphate + Malonyl-CoA (R00742, EC 6.4.1.2). Catalysed by acetyl-CoA carboxylase, biotin carboxylase subunit: accC (LDL77_08180); acetyl-CoA carboxylase carboxyl transferase subunit alpha: LDL77_14100; acetyl-CoA carboxylase carboxyl transferase subunit beta: accD (LDL77_12800); acetyl-CoA carboxylase biotin carboxyl carrier protein: accB (LDL77_08175).
  Succinate <=> Succinyl-CoA. ATP + Succinate + CoA <=> ADP + Orthophosphate + Succinyl-CoA (R00405, EC 6.2.1.5). Catalysed by succinyl-CoA synthetase alpha subunit: sucD (LDL77_18045); succinyl-CoA synthetase beta subunit: sucC (LDL77_03410).
  (S)-Lactaldehyde <=> Methylglyoxal. (S)-Lactaldehyde + NADP+ <=> Methylglyoxal + NADPH + H+ (R02260, EC 1.1.1.283). Catalysed by methylglyoxal/glyoxal reductase: LDL77_09290.

## Compounds on the reference map, across all species
Acetyl-CoA; Succinate; Thiamin diphosphate; Malonyl-CoA; Succinyl-CoA; beta-Alanine; Propanoyl-CoA; 2-Oxobutanoate; Glycerone phosphate; Propanoate; (S)-Lactate; 3-Oxopropanoate; (S)-Lactaldehyde; Propanal; Acrylic acid; Methylglyoxal; Propane-1,2-diol; (S)-Methylmalonyl-CoA; Propynoate; Lactoyl-CoA; Propenoyl-CoA; 3-Hydroxypropanoate; (R)-Methylmalonyl-CoA; Methylmalonate; 2-Methylcitrate; beta-Alanyl-CoA; Propanoyl phosphate; (Z)-But-2-ene-1,2,3-tricarboxylate; (2S,3R)-3-Hydroxybutane-1,2,3-tricarboxylate; Hydroxyacetone; 3-Hydroxypropionyl-CoA; Propane-1-ol; Propionyladenylate; 2-Hydroxybutanoic acid; 3-Oxopropionyl-CoA; (S)-Methylmalonate semialdehyde; Enzyme N6-(lipoyl)lysine; Enzyme N6-(dihydrolipoyl)lysine; 2-(alpha-Hydroxypropyl)thiamine diphosphate; Enzyme N6-(S-propyldihydrolipoyl)lysine; 2-Methyl-trans-aconitate

## Related pathways
  Glycolysis / Gluconeogenesis; Citrate cycle (TCA cycle); Glycine, serine and threonine metabolism; Cysteine and methionine metabolism; Valine, leucine and isoleucine degradation; beta-Alanine metabolism; Pyruvate metabolism; C5-Branched dibasic acid metabolism; Pantothenate and CoA biosynthesis
